AMP biosynthesis via de novo pathway in Thielaviopsis punctulata

Class: Purine metabolism. Proteins placed by automatic annotation (unreviewed entries).

Sub-pathway: AMP from IMP
Step 1 of 2: adenylosuccinate synthase (EC 6.3.4.4). Genes: TD95_003733 (A0A0F4Z7E0)
  IMP + L-aspartate + GTP = N(6)-(1,2-dicarboxyethyl)-AMP + GDP + phosphate + 2 H(+) [RHEA:15753]
Step 2 of 2: adenylosuccinate lyase (EC 4.3.2.2). Genes: TD95_002082 (A0A0F4ZK54)
  N(6)-(1,2-dicarboxyethyl)-AMP = fumarate + AMP [RHEA:16853]
  (2S)-2-[5-amino-1-(5-phospho-beta-D-ribosyl)imidazole-4-carboxamido]succinate = 5-amino-1-(5-phospho-beta-D-ribosyl)imidazole-4-carboxamide + fumarate [RHEA:23920]
